Cellular respiration > tricarboxylic acid cycle > succinyl-CoA ligase heterodimer > subunit alpha
Selaginella moellendorffii, MapMan bin assignment (PLAZA 5.0)

Identifier: 2.3.5.1
Parent bin: Cellular respiration > tricarboxylic acid cycle > succinyl-CoA ligase heterodimer

Genes assigned to this bin (1):
- SMO356G0267
